Organism: Homo sapiens

Components:
ST3GAL4 (CMP-N-acetylneuraminate-beta-galactosamide-alpha-2,3-sialyltransferase 4, UniProt Q11206)
PCSK9 (Proprotein convertase subtilisin/kexin type 9, UniProt Q8NBP7)

hu.MAP: huMAP3_04426.1
Evidence: machine learning method evidence used in automatic assertion (ECO:0008004)

Complex: Predicted complex PCSK9-ST3GAL4
Complex Portal accession: CPX-14576